Menaquinone biosynthesis in Thermotoga maritima MSB8

Genome GCF_000008545.1 (Thermotogota); 3 of 12 orthologous groups present.

- MenH, 2-succinyl-6-hydroxy-2,4-cyclohexadiene-1-carboxylate synthase (COG0596; EC 4.2.99.20): TM_RS00240 (WP_004082539.1, 364 aa), TM_RS05310 (WP_004080469.1, 285 aa)
  5-enolpyruvoyl-6-hydroxy-2-succinyl-cyclohex-3-ene-1-carboxylate = (1R,6R)-6-hydroxy-2-succinyl-cyclohexa-2,4-diene-1-carboxylate + pyruvate
- MenA, 1,4-dihydroxy-2-naphthoate polyprenyltransferase (COG1575; EC 2.5.1.74): TM_RS07755 (WP_004081897.1, 289 aa)
  an all-trans-polyprenyl diphosphate + 1,4-dihydroxy-2-naphthoate + H(+) = a 2-demethylmenaquinol + CO2 + diphosphate
- MtnN, Futalosine hydrolase (COG0775; EC 3.2.2.26): TM_RS05735 (WP_004080281.1, 217 aa)
  futalosine + H2O = dehypoxanthine futalosine + hypoxanthine
Not found in this genome: MenF (COG1169), MenD (COG1165), MenC (COG1441), MenE/FadK (COG0318), MenB (COG0447), FadM (COG0824), MqnA (COG1427), Add (COG1816), MqnD (COG2107)
